One subsystem of EMBL GEMs Vibrio mangrovi CECT 7927, a genome-scale metabolic model of Vibrio mangrovi CECT 7927: 33 reactions and 36 genes.
The model file names no subsystems; reactions are grouped by the subsystem or pathway that their identifiers have in BiGG, VMH, KEGG or MetaCyc, so a group may be only a fragment of its pathway.

reaction | equation | compartment | EC | gene rule | PMID
4-aminobutyrate transaminase | 4-Aminobutanoate + 2-Oxoglutarate -> L-Glutamate + Succinic semialdehyde | cytosol | 2.6.1.19 | WP_087481219.1 | -
N-acetylglutamate synthase | Acetyl-CoA + L-Glutamate -> N-Acetyl-L-glutamate + CoA + H+ | cytosol | 2.3.1.1 | WP_087480357.1 | -
Acetylglutamate kinase | N-Acetyl-L-glutamate + ATP -> N-Acetyl-L-glutamyl 5-phosphate + ADP | cytosol | 2.7.2.8 | WP_087482248.1 | -
N-acetyl-g-glutamyl-phosphate reductase | N-Acetyl-L-glutamate 5-semialdehyde + NADP+ + Phosphate <-> N-Acetyl-L-glutamyl 5-phosphate + H+ + NADPH | cytosol | 1.2.1.38 | WP_087479962.1 or WP_087482247.1 | -
Acetylornithine transaminase | N2-Acetyl-L-ornithine + 2-Oxoglutarate <-> N-Acetyl-L-glutamate 5-semialdehyde + L-Glutamate | cytosol | 2.6.1.11 | WP_087479086.1 or WP_087482283.1 or WP_087482585.1 | -
N-acetylornithine deacetylase | N-Acetyl-L-glutamate 5-semialdehyde + H2O -> Acetate + L-Glutamate 5-semialdehyde | cytosol | - | WP_087482246.1 | -
L-glutamate 5-semialdehyde dehydratase (spontaneous) | L-Glutamate 5-semialdehyde -> 1-Pyrroline-5-carboxylate + H+ + H2O | cytosol | - | none (spontaneous) | -
1-pyrroline-5-carboxylate dehydrogenase | 1-Pyrroline-5-carboxylate + 2 H2O + NAD+ -> L-Glutamate + H+ + NADH | cytosol | 1.5.1.12 | WP_087481763.1 | -
Glutamate 5-kinase | ATP + L-Glutamate -> ADP + L-Glutamate 5-phosphate | cytosol | 2.7.2.11 | WP_087480385.1 | -
Glutamate-5-semialdehyde dehydrogenase | L-Glutamate 5-phosphate + H+ + NADPH -> L-Glutamate 5-semialdehyde + NADP+ + Phosphate | cytosol | 1.2.1.41 | WP_087480386.1 | -
Pyrroline-5-carboxylate reductase | 1-Pyrroline-5-carboxylate + 2 H+ + NADPH -> NADP+ + L-Proline | cytosol | 1.5.1.2 | WP_087482532.1 | -
Proline dehydrogenase | FAD + L-Proline -> 1-Pyrroline-5-carboxylate + FADH2 + H+ | cytosol | 1.5.99.8 | WP_087481763.1 | -
Succinate-semialdehyde dehydrogenase (NAD) | H2O + NAD+ + Succinic semialdehyde -> 2 H+ + NADH + Succinate | cytosol | 1.2.1.24 | WP_087480033.1 or WP_087481220.1 | -
Succinate-semialdehyde dehydrogenase (NADP) | H2O + NADP+ + Succinic semialdehyde -> 2 H+ + NADPH + Succinate | cytosol | 1.2.1.79 | WP_087481220.1 | -
Acetylornithine deacetylase | N2-Acetyl-L-ornithine + H2O -> Acetate + Ornithine | cytosol | 3.5.1.16 | WP_087482246.1 | -
Ornithine carbamoyltransferase | Carbamoyl phosphate + Ornithine <-> L-Citrulline + H+ + Phosphate | cytosol | 2.1.3.3 | WP_087482383.1 | -
Argininosuccinate synthase | L-Aspartate + ATP + L-Citrulline -> AMP + N(omega)-(L-Arginino)succinate + H+ + Diphosphate | cytosol | 6.3.4.5 | WP_087482249.1 or WP_087482250.1 | -
Argininosuccinate lyase | N(omega)-(L-Arginino)succinate <-> L-Arginine + Fumarate | cytosol | 4.3.2.1 | WP_087482250.1 | -
Arginine succinyltransferase | L-Arginine + Succinyl-CoA -> CoA + H+ + N2-Succinyl-L-arginine | cytosol | 2.3.1.109 | WP_087482583.1 or (WP_087482284.1 and WP_087482584.1) | -
Succinylarginine dihydrolase | 2 H+ + 2 H2O + N2-Succinyl-L-arginine -> CO2 + 2 Ammonium + N2-Succinyl-L-ornithine | cytosol | 3.5.3.23 | WP_087482585.1 or WP_087482666.1 | -
Succinylornithine transaminase | 2-Oxoglutarate + N2-Succinyl-L-ornithine -> L-Glutamate + N2-Succinyl-L-glutamate 5-semialdehyde | cytosol | 2.6.1.81 | WP_087482283.1 or WP_087482585.1 or WP_087482666.1 | -
Succinylglutamic semialdehyde dehydrogenase | H2O + NAD+ + N2-Succinyl-L-glutamate 5-semialdehyde -> 2 H+ + NADH + N2-Succinyl-L-glutamate | cytosol | 1.2.1.71 | WP_087482582.1 | -
Succinylglutamate desuccinylase | H2O + N2-Succinyl-L-glutamate -> L-Glutamate + Succinate | cytosol | 3.5.1.96 | WP_087479044.1 or WP_087482581.1 | -
Ornithine Decarboxylase | H+ + Ornithine -> CO2 + Putrescine | cytosol | 4.1.1.17 | WP_087481150.1 | -
Putrescine Transaminase | 2-Oxoglutarate + Putrescine -> 4-Aminobutanal + L-Glutamate | cytosol | 2.6.1.82 | WP_087479235.1 | -
Spermidine synthase | S-Adenosylmethioninamine + Putrescine -> 5-Methylthioadenosine + H+ + Spermidine | cytosol | 2.5.1.16 | WP_087481815.1 | -
Methylthioadenosine nucleosidase | 5-Methylthioadenosine + H2O -> 5-Methylthio-D-ribose + Adenine | cytosol | 3.2.2.9 | WP_087480311.1 | -
Glutathionylspermidine synthetase | ATP + Reduced glutathione + Spermidine -> ADP + Glutathionylspermidine + H+ + Phosphate | cytosol | 6.3.1.8, 6.3.1.9 | WP_087478981.1 | -
Glutathionylspermidine amidase | Glutathionylspermidine + H2O -> Reduced glutathione + Spermidine | cytosol | 3.5.1.-, 3.5.1.78 | WP_087478981.1 | -
Ornithine transaminase | 2-Oxoglutarate + Ornithine -> L-Glutamate + L-Glutamate 5-semialdehyde | cytosol | 2.6.1.13 | WP_087479235.1 | -
Adenosylmethionine decarboxylase | S-Adenosyl-L-methionine + H+ -> S-Adenosylmethioninamine + CO2 | cytosol | 4.1.1.50 | - | -
Aminopeptidase (pro-gly) | H2O + L-Prolinylglycine -> Glycine + L-Proline | cytosol | - | WP_087479311.1 or WP_087479995.1 or WP_087480381.1 or WP_087482394.1 | -
Carbamoyl-phosphate synthase (glutamine-hydrolysing) | 2 ATP + L-Glutamine + H2O + Bicarbonate -> 2 ADP + Carbamoyl phosphate + L-Glutamate + 2 H+ + Phosphate | cytosol | 6.3.5.5 | WP_087480305.1 or WP_087480306.1 or (WP_087480305.1 and WP_087480306.1) | -

Subsystem: Arginine and proline metabolism